KBase model GCF_000186985.1: Glyoxylate and dicarboxylate metabolism
Organism: Mycoplasma haemofelis Ohio2
4 reactions.
The model file names no subsystems; reactions are grouped by the subsystem or pathway that their identifiers have in BiGG, VMH, KEGG or MetaCyc, so a group may be only a fragment of its pathway.

- NADH + CO2 + NH3 + 5-10-Methylenetetrahydrofolate -> NAD + Glycine + Tetrahydrofolate in the cytosol. glycine synthase (EC 1.4.4.2, 1.8.1.4, 2.1.2.10), no gene assigned.
- NAD + Glycerate -> NADH + H+ + Tartronate semialdehyde in the cytosol. (R)-Glycerate:NAD+ oxidoreductase (EC 1.1.1.60), no gene assigned.
- CO2 + Tartronate semialdehyde -> 2 Glyoxalate + H+ in the cytosol. glyoxylate carboxy-lyase (dimerizing; tartronate-semialdehyde-forming) (EC 4.1.1.47), no gene assigned.
- Pyruvate + Glyoxalate -> 4-Hydroxy-2-oxoglutarate in the cytosol. 4-hydroxy-2-oxoglutarate glyoxylate-lyase (pyruvate-forming) (EC 4.1.3.16, 4.1.3.42), no gene assigned.